AMP biosynthesis via de novo pathway in Okeania hirsuta

Class: Purine metabolism. Proteins placed by automatic annotation (unreviewed entries).

Sub-pathway: AMP from IMP
Step 1 of 2: adenylosuccinate synthase (EC 6.3.4.4). Genes: purA (D5R40_06080, A0A3N6PI16)
  IMP + L-aspartate + GTP = N(6)-(1,2-dicarboxyethyl)-AMP + GDP + phosphate + 2 H(+) [RHEA:15753]
Step 2 of 2: adenylosuccinate lyase (EC 4.3.2.2). Genes: D5R40_06980 (A0A3N6RM80)
  N(6)-(1,2-dicarboxyethyl)-AMP = fumarate + AMP [RHEA:16853]
  (2S)-2-[5-amino-1-(5-phospho-beta-D-ribosyl)imidazole-4-carboxamido]succinate = 5-amino-1-(5-phospho-beta-D-ribosyl)imidazole-4-carboxamide + fumarate [RHEA:23920]
